One subsystem of AGORA2 Lachnospiraceae nov ERR1022303, a genome-scale metabolic model of Lachnospiraceae nov ERR1022303, version 2.01: 12 reactions and 16 genes.
Reactions are grouped by the subsystem they have in other AGORA2 strains.

reaction | equation | compartment | EC | gene rule | PMID
5-deoxyadenosine nuclosidase | 5-Deoxyadenosine + Water -> 5-deoxyribose + Adenine | cytoplasm | - | - | -
acetylornithine transaminase | N(2)-acetyl-L-ornithine + 2-Oxoglutarate <-> 2-acetamido-5-oxopentanoate + L-glutamate | cytoplasm | 2.6.1.11 | ERR1022303.contigs.RAST.CDS.1986 or ERR1022303.contigs.RAST.CDS.1697 | -
glutamate 5-kinase | ATP + L-glutamate -> ADP + L-Glutamate 5-phosphate | cytoplasm | 2.7.2.11 | ERR1022303.contigs.RAST.CDS.2417 | -
Glutamate-5-semialdehyde dehydrogenase, reversible | L-Glutamate 5-phosphate + proton + Nicotinamide adenine dinucleotide phosphate - reduced <-> L-Glutamate 5-semialdehyde + Nicotinamide adenine dinucleotide phosphate + hydrogenphosphate | cytoplasm | 1.2.1.41 | ERR1022303.contigs.RAST.CDS.2418 | -
ornithine transacetylase | N(2)-acetyl-L-ornithine + L-glutamate <-> N-acetyl-L-glutamate(2-) + Ornithine | cytoplasm | 2.3.1.35 | ERR1022303.contigs.RAST.CDS.1984 | -
acetylglutamate kinase | N-acetyl-L-glutamate(2-) + ATP -> N-acetyl-L-gamma-glutamyl phosphate(3-) + ADP | cytoplasm | 2.7.2.8 | ERR1022303.contigs.RAST.CDS.1985 | -
Carbamate kinase | ATP + Carbon dioxide + Ammonium -> ADP + Carbamoyl phosphate + 2 proton | cytoplasm | - | ERR1022303.contigs.RAST.CDS.2369 or ERR1022303.contigs.RAST.CDS.1199 | -
L-Erythro-4-Hydroxyglutamate:2-Oxoglutarate Aminotransferase | 2-Oxoglutarate + erythro-4-hydroxy-L-glutamate(1-) -> 4-hydroxy-2-oxoglutarate(2-) + L-glutamate | cytoplasm | 2.6.1.1 | ERR1022303.contigs.RAST.CDS.2745 or ERR1022303.contigs.RAST.CDS.100 or ERR1022303.contigs.RAST.CDS.1277 or ERR1022303.contigs.RAST.CDS.1386 or ERR1022303.contigs.RAST.CDS.3176 | -
methylthioadenosine nucleosidase | 5-Methylthioadenosine + Water -> 5-Methylthio-D-ribose + Adenine | cytoplasm | 3.2.2.16 | ERR1022303.contigs.RAST.CDS.2551 and ERR1022303.contigs.RAST.CDS.2551 | -
5-methylthioribose kinase | 5-Methylthio-D-ribose + ATP -> 5-Methylthio-5-deoxy-D-ribose 1-phosphate + ADP + proton | cytoplasm | 2.7.1.100 | ERR1022303.contigs.RAST.CDS.2792 | -
L-ProlineNADP+ 5-oxidoreductase | Nicotinamide adenine dinucleotide phosphate + L-proline <-> 1-Pyrroline-5-carboxylate + 2 proton + Nicotinamide adenine dinucleotide phosphate - reduced | cytoplasm | 1.5.1.2 | ERR1022303.contigs.RAST.CDS.2558 | -
L-ProlineNAD+ 5-Oxidoreductase | Nicotinamide adenine dinucleotide + L-proline -> 1-Pyrroline-5-carboxylate + 2 proton + Nicotinamide adenine dinucleotide - reduced | cytoplasm | 1.5.1.2, 1.5.99.8 | ERR1022303.contigs.RAST.CDS.2558 | -

Genes: ERR1022303.contigs.RAST.CDS.1985, ERR1022303.contigs.RAST.CDS.1986, ERR1022303.contigs.RAST.CDS.1697, ERR1022303.contigs.RAST.CDS.2369, ERR1022303.contigs.RAST.CDS.1199, ERR1022303.contigs.RAST.CDS.2745, ERR1022303.contigs.RAST.CDS.100, ERR1022303.contigs.RAST.CDS.1277, ERR1022303.contigs.RAST.CDS.1386, ERR1022303.contigs.RAST.CDS.3176, ERR1022303.contigs.RAST.CDS.2418, ERR1022303.contigs.RAST.CDS.2417, ERR1022303.contigs.RAST.CDS.2551, ERR1022303.contigs.RAST.CDS.2792, ERR1022303.contigs.RAST.CDS.1984, ERR1022303.contigs.RAST.CDS.2558

Subsystem: Arginine and proline metabolism